AMP biosynthesis via salvage pathway in Streptomyces genisteinicus

Class: Purine metabolism. Proteins placed by automatic annotation (unreviewed entries).

Sub-pathway: AMP from ADP
Step 1 of 1: adenylate kinase (EC 2.7.4.3). Genes: adk (IAG43_18850, A0A7H0HW54)
  AMP + ATP = 2 ADP [RHEA:12973]

Sub-pathway: AMP from adenine
Step 1 of 1: adenine phosphoribosyltransferase (EC 2.4.2.7). Genes: apt (IAG43_04890, A0A7H0HP71)
  AMP + diphosphate = 5-phospho-alpha-D-ribose 1-diphosphate + adenine [RHEA:16609]
